Organism: Trichoderma longibrachiatum ATCC 18648. Proteins placed by automatic annotation (unreviewed entries).

Sub-pathway: L-arginine from L-ornithine and carbamoyl phosphate
Step 3 of 3: argininosuccinate lyase (EC 4.3.2.1). Genes: M440DRAFT_1424079 (A0A2T4BY78)
  2-(N(omega)-L-arginino)succinate = fumarate + L-arginine [RHEA:24020]

Sub-pathway: N(2)-acetyl-L-ornithine from L-glutamate
Step 1 of 4: amino-acid N-acetyltransferase (EC 2.3.1.1). Genes: M440DRAFT_1398182 (A0A2T4CH04)
  L-glutamate + acetyl-CoA = N-acetyl-L-glutamate + CoA + H(+) [RHEA:24292]
Step 1 of 4: amino-acid N-acetyltransferase (EC 2.3.1.1); glutamate N-acetyltransferase (EC 2.3.1.35). Genes: M440DRAFT_1461806 (A0A2T4CB75)
  L-glutamate + acetyl-CoA = N-acetyl-L-glutamate + CoA + H(+) [RHEA:24292]
  N(2)-acetyl-L-ornithine + L-glutamate = N-acetyl-L-glutamate + L-ornithine [RHEA:15349]
Step 2 of 4: acetylglutamate kinase (EC 2.7.2.8). Genes: M440DRAFT_1403693 (A0A2T4BYK0)
  N-acetyl-L-glutamate + ATP = N-acetyl-L-glutamyl 5-phosphate + ADP [RHEA:14629]

Not placed at a step:
Other members. Genes: M440DRAFT_1384805 (A0A2T4BSG6), M440DRAFT_1358385 (A0A2T4C188), M440DRAFT_1401666 (A0A2T4C3T9)

Pathway: L-arginine biosynthesis (amino-acid biosynthesis) in Trichoderma longibrachiatum ATCC 18648.
